Protein lipoylation via exogenous pathway in Ramphastos sulfuratus

Class: Protein modification. Proteins placed by automatic annotation (unreviewed entries).

Sub-pathway: protein N(6)-(lipoyl)lysine from lipoate
Step 2 of 2: lipoyl amidotransferase (EC 2.3.1.200). Genes: Lipt1 (RAMSUL_R01168, A0A852BX07)
  N(6)-[(R)-lipoyl]-L-lysyl-[glycine-cleavage complex H protein] + L-lysyl-[lipoyl-carrier protein] = L-lysyl-[glycine-cleavage complex H protein] + N(6)-[(R)-lipoyl]-L-lysyl-[lipoyl-carrier protein] [RHEA:16413]
  (R)-lipoyl-5'-AMP + L-lysyl-[lipoyl-carrier protein] = N(6)-[(R)-lipoyl]-L-lysyl-[lipoyl-carrier protein] + AMP + 2 H(+) [RHEA:20473]
